Organism: Dehalogenimonas etheniformans GP, genome GCF_014672715.2 (Chloroflexota); 1 of 7 orthologous groups of one pathway present.

- DotG, Type IVB secretion/DNA transfer system protein DotG/IcmE, contains pentapeptide repeats (COG1357): HX448_RS07565 (WP_102331664.1, 191 aa)
Not found in this genome: DotC (COG6034), DotD (COG6035), DotE (COG6036), DotF (COG6037), DotH (COG6038), DotN (COG6039)

Pathway or system: Type IVB secretion/DNA transfer system.
